# RNA degradation - Streptomyces peucetius subsp. caesius
KEGG pathway speu03018
Organism: Streptomyces peucetius subsp. caesius (Prokaryotes > Bacteria > Actinomycetota > Streptomyces)
The steps and any description are KEGG's general ones. This genome's genes are matched to them by orthology.
Class: Genetic Information Processing > Folding, sorting and degradation

Genes
* CGZ69_11820: ribonuclease E/G [K08300; EC 3.1.26.12]
* CGZ69_14050: phosphopyruvate hydratase [K01689; EC 4.2.1.11]
* CGZ69_27305: recombinase RecQ [K03654; EC 5.6.2.4]
* CGZ69_24640: transcription termination factor Rho [K03628]
* CGZ69_26730: RNase J family beta-CASP ribonuclease [K12574; EC 3.1.-.-]
* CGZ69_19020: molecular chaperone DnaK [K04043]
* CGZ69_34145: molecular chaperone DnaK [K04043]
* groL (CGZ69_16185): chaperonin GroEL [K04077; EC 5.6.1.7]
* groL (CGZ69_21380): chaperonin GroEL [K04077; EC 5.6.1.7]
* CGZ69_16700: RNA degradosome polyphosphate kinase [K00937; EC 2.7.4.1]
* ppk2 (CGZ69_29635): polyphosphate kinase 2 [K22468; EC 2.7.4.34]
* CGZ69_17860: CCA tRNA nucleotidyltransferase [K00974; EC 2.7.7.72, 3.1.3.-, 3.1.4.-]
